MapMan bin: Amino acid metabolism > glutamate group amino acid biosynthesis > histidine > histidinol-phosphate aminotransferase
Species: Lotus japonicus
Database: MapMan bin assignment (MapMan store resource 543)
Identifier: 4.1.2.7
Parent bin: Amino acid metabolism > glutamate group amino acid biosynthesis > histidine

Genes assigned to this bin (1):
- lotjagi2g1v0445800
